Organism: Zea mays Oh7B
Source: MaizeGDB_E2P2_Oh7B E2P2 pathway table (computationally predicted pathway/genome database)

Reactions in order:
1. chlorophyll a + H2O => H+ + chlorophyllide a + phytol (EC 3.1.1.14)
   enzyme: chlorophyllase, encoded by Zm00038ab040340, Zm00038ab049360, Zm00038ab314650
2. chlorophyllide a + 2 H+ => pheophorbide a + Mg2+ (EC 4.99.1.10)
   no enzyme is linked to this step in the database
3. pheophorbide a + dioxygen + 2 reduced ferredoxin [iron-sulfur] cluster + 2 H+ => epoxypheophorbide a + H2O + 2 oxidized ferredoxin [iron-sulfur] cluster
   no enzyme is linked to this step in the database
4. epoxypheophorbide a + H2O => red chlorophyll catabolite (spontaneous)
5. red chlorophyll catabolite + 2 reduced ferredoxin [iron-sulfur] cluster + 2 H+ => primary fluorescent chlorophyll catabolite + 2 oxidized ferredoxin [iron-sulfur] cluster (EC 1.3.7.12)
   enzyme: red chlorophyll catabolite reductase, encoded by Zm00038ab029040
6. pheophorbide a + H2O + H+ => pyropheophorbide a + methanol + CO2 (EC 3.1.1.82)
   enzyme: pheophorbidase, encoded by Zm00038ab176650
   follows step 2

Genes (5): Zm00038ab040340, Zm00038ab049360, Zm00038ab314650, Zm00038ab029040, Zm00038ab176650

The pathway described above is: chlorophyll a degradation I

Identifier: PWY-5098
Pathway class: Chlorophyll a Degradation
Evidence in the reference record: computational

Summary (from the reference record of this pathway):
General Information: Chlorophyll degradation, corresponding to the loss of green color, is an integral part of leaf senescence and fruit ripening [PMID 16113212, 15012204, 10767575, 12675736]. Chlorophyll degradation occurs in plastids and is divided into early steps which are common to all plants and lead to the production of a colourless, blue-fluorescing intermediate (primary fluorescent chlorophyll catabolite or pFCC) via the formation of a red chlorophyll catabolite (RCC). The final steps of chlorophyll catabolism are species-specific and involve a diversity of modifications of pFCC before the catabolites are finally stored in the vacuole in the form of NCCs [PMID 15012204, 16448336]. NCCs share a common tetrapyrrolic skeleton with an oxygenolytically opened porphyrin macrocycle, with peripheral, species-specific modification at several side chains within different NCCs. The final conversion of modified FCCs to NCCs is a non-enzymatic reaction catalyzed by the acidic vacuolar pH. Enzymatic steps: One of the first step of chlorophyll degradation is dephytylation, or removal of the phytol moiety of the compound. A substantial portion of this phytol remains esterified with fatty acids and with acetic acid, whilst the rest is photooxidatively converted into various isoprenoid compounds. This step is catalyzed by chlorophyllases which have been described in several plants species (for review see [PMID 16448336]) and acts primarily on chlorophyll a. The second enzyme of the pathway, Mg dechelatase, remains elusive. This enzyme catalyzes the release of Mg2+ from chlorophyllide a in exchange from two protons to form pheophorbide a. Since the purification of the protein has been unsuccessful and has led to the detection of a low-molecular-weight compound rather than a protein, the removal of Mg2+ from chlorophyllide a has been postulated to be performed by a 'Mg-dechelating substance', or MCS. It is uncertain whether MCS represents an active cofactor of Mg-dechelatase. The structure of either Mg-dechelatase or MCS remains to be determined [PMID 16448336]. The next two steps are decisive in the loss of green colour. The ring-opening of, and production of the first identifiable colourless product pFCC from pheophorbide a requires two proteins from gerontoplasts membranes and stroma. Opening of the ring through oxygenolysis of pheophorbide a is catalyzed by the membrane-localized, nonheme iron-containing monooxygenase, pheophorbide a oxygenase (PaO) which yields red bilin RCC. This compound is channeled to RCCR which further reduces it to form pFCC. Both enzymes use reduced ferredoxin as immediate electron donor[PMID 15012204].
